Hopanoid biosynthesis in Allobranchiibius huperziae

Class: Secondary metabolite biosynthesis. Proteins placed by automatic annotation (unreviewed entries).

Other members. Genes: HNR15_000748 (A0A853DHW0)
